Pathway: Valine, leucine and isoleucine biosynthesis - Triplophysa rosa
KEGG pathway tros00290
Organism: Triplophysa rosa (Eukaryotes > Animals > Fishes > Cypriniformes)
Derived from the reference map by orthology, which does not show that the pathway is active here.
Class: Metabolism > Amino acid metabolism

## Reactions
* 3-Methyl-2-oxobutanoic acid => L-Valine. L-Valine + 2-Oxoglutarate <=> 3-Methyl-2-oxobutanoic acid + L-Glutamate (R01214, EC 2.6.1.42). Catalysed by branched-chain amino acid aminotransferase: bcat1 (130548121), bcat2 (130561637).
* (S)-3-Methyl-2-oxopentanoic acid => L-Isoleucine. L-Isoleucine + 2-Oxoglutarate <=> (S)-3-Methyl-2-oxopentanoic acid + L-Glutamate (R02199, EC 2.6.1.42). Catalysed by branched-chain amino acid aminotransferase: bcat1, bcat2.
* L-Threonine => 2-Oxobutanoate. L-Threonine <=> 2-Oxobutanoate + Ammonia (R00996, EC 4.3.1.19). Catalysed by threonine dehydratase: 130559384; L-serine/L-threonine ammonia-lyase: 130560317, sdsl (130560362).
* L-Leucine <=> 4-Methyl-2-oxopentanoate. L-Leucine + 2-Oxoglutarate <=> 4-Methyl-2-oxopentanoate + L-Glutamate (R01090, EC 2.6.1.42). Catalysed by branched-chain amino acid aminotransferase: bcat1, bcat2.
